Organism: Agromyces kandeliae. Proteins placed by automatic annotation (unreviewed entries).

Member: glycine hydroxymethyltransferase (EC 2.1.2.1). Genes: glyA (GJR97_10715, A0A6L5R298)
  (6R)-5,10-methylene-5,6,7,8-tetrahydrofolate + glycine + H2O = (6S)-5,6,7,8-tetrahydrofolate + L-serine [RHEA:15481]
Member: methylenetetrahydrofolate reductase (NADH) (EC 1.5.1.54); methylenetetrahydrofolate reductase [NAD(P)H] (EC 1.5.1.20). Genes: GJR97_02525 (A0A6L5QY66)
  (6S)-5-methyl-5,6,7,8-tetrahydrofolate + NAD(+) = (6R)-5,10-methylene-5,6,7,8-tetrahydrofolate + NADH + H(+) [RHEA:19821]
Member: methenyltetrahydrofolate cyclohydrolase (EC 3.5.4.9); methylenetetrahydrofolate dehydrogenase (NADP(+)) (EC 1.5.1.5). Genes: folD (GJR97_10710, A0A6L5R2U2)
  (6R)-5,10-methenyltetrahydrofolate + H2O = (6R)-10-formyltetrahydrofolate + H(+) [RHEA:23700]
  (6R)-5,10-methylene-5,6,7,8-tetrahydrofolate + NADP(+) = (6R)-5,10-methenyltetrahydrofolate + NADPH [RHEA:22812]

Pathway: tetrahydrofolate interconversion (one-carbon metabolism) in Agromyces kandeliae.
